Nucleotide Salvage Pathway in Bariatricus massiliensis AT12
Subsystem of EMBL GEMs Bariatricus massiliensis AT12, a genome-scale metabolic model of Bariatricus massiliensis AT12. It holds 82 reactions and 51 genes.
The model file names no subsystems; reactions are grouped by the subsystem or pathway that their identifiers have in BiGG, VMH, KEGG or MetaCyc, so a group may be only a fragment of its pathway.

1. Adenylate kinase, EC 2.7.4.3
   AMP + ATP ⇌ 2 ADP  (cytosol)
   Genes: WP_066737575.1

2. Adentylate kinase (GTP), EC 2.7.4.4
   AMP + GTP ⇌ ADP + GDP  (cytosol)
   Genes: WP_066734965.1 or WP_066737575.1

3. Adenylate cyclase, EC 4.6.1.1
   ATP → CAMP + Diphosphate  (cytosol)

4. 3',5'-cyclic-nucleotide phosphodiesterase, EC 3.1.4.53
   CAMP + H2O → AMP + H+  (cytosol)
   Genes: WP_066733578.1 or WP_066734379.1 or WP_066736610.1

5. Ap4A synthetase, EC 2.7.7
   2 ATP + H+ → P1,P4-Bis(5'-adenosyl) tetraphosphate + Diphosphate  (cytosol)
   Genes: WP_066735152.1

6. Ap4A hydrolase, EC 3.6.1.41
   P1,P4-Bis(5'-adenosyl) tetraphosphate + H2O → 2 ADP + 2 H+  (cytosol)

7. ATP amine hydrolysis (spontaneous), EC 3.5.4.18
   ATP + H+ + H2O → ITP + Ammonium  (cytosol)
   Genes: none (spontaneous)

8. Adentylate kinase (ITP)
   AMP + ITP ⇌ ADP + IDP  (cytosol)
   Genes: WP_066737575.1

9. Nucleoside-triphosphatase (ITP), EC 3.6.1.5
   H2O + ITP → H+ + IDP + Phosphate  (cytosol)
   Genes: WP_066736552.1

10. Nucleoside triphosphate pyrophosphorylase (itp), EC 3.6.1.8
   H2O + ITP → H+ + IMP + Diphosphate  (cytosol)
   Genes: WP_066737290.1 or WP_066737998.1

11. 5'-nucleotidase (IMP), EC 3.1.3.5
   H2O + IMP → Inosine + Phosphate  (cytosol)
   Genes: WP_082891634.1

12. Inosine hydrolase, EC 3.2.2.8
   H2O + Inosine → Hypoxanthine + D-Ribose  (cytosol)
   Genes: WP_074017816.1

13. Hypoxanthine phosphoribosyltransferase (Hypoxanthine), EC 2.4.2.8
   Hypoxanthine + 5-Phospho-alpha-D-ribose 1-diphosphate → IMP + Diphosphate  (cytosol)
   Genes: WP_066733482.1

14. Purine-nucleoside phosphorylase (Inosine), EC 2.4.2.15
   Inosine + Phosphate ⇌ Hypoxanthine + Alpha-D-Ribose 1-phosphate  (cytosol)
   Genes: WP_066731753.1

15. Purine-nucleoside phosphorylase (Deoxyinosine), EC 2.4.2.4
   Deoxyinosine + Phosphate ⇌ 2-Deoxy-D-ribose 1-phosphate + Hypoxanthine  (cytosol)
   Genes: WP_066731753.1

16. Deoxyuridine phosphorylase, EC 2.4.2.4
   Deoxyuridine + Phosphate ⇌ 2-Deoxy-D-ribose 1-phosphate + Uracil  (cytosol)
   Genes: WP_066731753.1 or WP_066732190.1

17. Purine-nucleoside phosphorylase (Deoxyadenosine), EC 2.4.2.1
   Deoxyadenosine + Phosphate ⇌ 2-Deoxy-D-ribose 1-phosphate + Adenine  (cytosol)
   Genes: WP_066731753.1

18. Purine-nucleoside phosphorylase (Deoxyguanosine), EC 2.4.2.4
   Deoxyguanosine + Phosphate ⇌ 2-Deoxy-D-ribose 1-phosphate + Guanine  (cytosol)
   Genes: WP_066731753.1

19. Thymidine phosphorylase, EC 2.4.2.4
   Phosphate + Thymidine ⇌ 2-Deoxy-D-ribose 1-phosphate + Thymine  (cytosol)
   Genes: WP_066732190.1

20. Guanine phosphoribosyltransferase, EC 2.4.2.8
   Guanine + 5-Phospho-alpha-D-ribose 1-diphosphate → GMP + Diphosphate  (cytosol)
   Genes: WP_066733482.1 or WP_066735913.1 or WP_082891772.1

21. Guanylate kinase (GMP:ATP), EC 2.7.4.8
   ATP + GMP ⇌ ADP + GDP  (cytosol)
   Genes: WP_066734965.1 or WP_066735525.1 or WP_066738372.1

22. 5'-nucleotidase (GMP), EC 3.1.3.5
   GMP + H2O → Guanosine + Phosphate  (cytosol)
   Genes: WP_066738648.1 or WP_082891634.1

23. Purine-nucleoside phosphorylase (Guanosine), EC 2.4.2.15
   Guanosine + Phosphate ⇌ Guanine + Alpha-D-Ribose 1-phosphate  (cytosol)
   Genes: WP_066731753.1

24. Purine-nucleoside phosphorylase (Adenosine), EC 2.4.2.1
   Adenosine + Phosphate ⇌ Adenine + Alpha-D-Ribose 1-phosphate  (cytosol)
   Genes: WP_066731753.1

25. Adenine deaminase, EC 3.5.4.2
   Adenine + H+ + H2O → Hypoxanthine + Ammonium  (cytosol)
   Genes: WP_066731764.1 or WP_082891788.1

26. Adenine phosphoribosyltransferase, EC 2.4.2.8
   Adenine + 5-Phospho-alpha-D-ribose 1-diphosphate → AMP + Diphosphate  (cytosol)
   Genes: WP_066735913.1 or WP_082891772.1

27. Purine-nucleoside phosphorylase (Xanthosine), EC 2.4.2.1
   Phosphate + Xanthosine ⇌ Alpha-D-Ribose 1-phosphate + Xanthine  (cytosol)
   Genes: WP_066731753.1

28. Pyrimidine-nucleoside phosphorylase (uracil), EC 2.4.2.3
   Phosphate + Uridine ⇌ Alpha-D-Ribose 1-phosphate + Uracil  (cytosol)
   Genes: WP_066732190.1 or WP_066737223.1

29. Uracil phosphoribosyltransferase, EC 2.4.2.9
   5-Phospho-alpha-D-ribose 1-diphosphate + Uracil → Diphosphate + UMP  (cytosol)
   Genes: WP_066735042.1

30. 5'-nucleotidase (UMP), EC 3.1.3.5
   H2O + UMP → Phosphate + Uridine  (cytosol)
   Genes: WP_066734164.1 or WP_066738648.1 or WP_082891634.1

31. Uridine kinase  ATPUridine, EC 2.7.1.48
   ATP + Uridine → ADP + H+ + UMP  (cytosol)
   Genes: WP_066731686.1

32. UMP kinase, EC 2.7.4.4
   ATP + UMP ⇌ ADP + UDP  (cytosol)
   Genes: WP_066731930.1 or WP_066732573.1

33. Uridine kinase (GTP:Uridine), EC 2.7.1.48
   GTP + Uridine → GDP + H+ + UMP  (cytosol)
   Genes: WP_066731686.1

34. Cytidylate kinase (CMP), EC 2.7.4.25
   ATP + CMP ⇌ ADP + CDP  (cytosol)
   Genes: WP_066732573.1

35. Ribonucleoside-diphosphate reductase (CDP), EC 1.17.4.1
   CDP + Reduced thioredoxin → DCDP + H2O + Oxidized thioredoxin  (cytosol)
   Genes: WP_074017798.1 or (WP_066735061.1 and WP_082891671.1)

36. Cytidylate kinase (dCMP), EC 2.7.4.25
   ATP + DCMP ⇌ ADP + DCDP  (cytosol)
   Genes: WP_066732573.1

37. Diguanylate cyclase
   2 GTP → 2 Diphosphate + Cyclic diguanosine monophosphate  (cytosol)
   Genes: WP_066731186.1 or WP_066733499.1 or WP_066734447.1 or WP_066735201.1 or WP_066735553.1 or WP_066735771.1 or WP_066736232.1 or WP_066737369.1 or WP_066738263.1 or WP_082891633.1

38. GTP amine hydrolysis (spontaneous)
   GTP + H+ + H2O → Ammonium + XTP  (cytosol)
   Genes: none (spontaneous)

39. Nucleoside triphosphate pyrophosphorylase (xtp), EC 3.6.1.66
   H2O + XTP → H+ + Diphosphate + Xanthosine 5'-phosphate  (cytosol)
   Genes: WP_066737290.1

40. 5'-nucleotidase (XMP), EC 3.1.3.5
   H2O + Xanthosine 5'-phosphate → Phosphate + Xanthosine  (cytosol)
   Genes: WP_066738648.1 or WP_082891634.1

41. Xanthosine hydrolase, EC 3.2.2.1
   H2O + Xanthosine → D-Ribose + Xanthine  (cytosol)
   Genes: WP_074017816.1

42. Linear diguanylate phosphodiesterase
   H2O + 5-Phosphoguanylyl(3->5)guanosine → 2 GMP + H+  (cytosol)

43. Nucleoside-diphosphate kinase (ATP:UDP), EC 2.7.4.6
   ATP + UDP ⇌ ADP + UTP  (cytosol)

44. Nucleoside triphosphate pyrophosphorylase (utp), EC 3.6.1.8
   H2O + UTP → H+ + Diphosphate + UMP  (cytosol)
   Genes: WP_066737998.1

45. Ribonucleoside triphosphate reductase  UTP, EC 1.17.4.2
   Reduced thioredoxin + UTP → DUTP + H2O + Oxidized thioredoxin  (cytosol)
   Genes: WP_066731543.1

46. DUTP diphosphatase, EC 3.6.1.23
   DUTP + H2O → DUMP + H+ + Diphosphate  (cytosol)
   Genes: WP_066731547.1 or WP_066737998.1

47. 5'-nucleotidase (dUMP), EC 3.1.3.89
   DUMP + H2O → Deoxyuridine + Phosphate  (cytosol)
   Genes: WP_066734164.1 or WP_066738648.1

48. Thymidylate synthase, EC 2.1.1.45
   DUMP + 5,10-Methylenetetrahydrofolate → 7,8-Dihydrofolate + DTMP  (cytosol)
   Genes: WP_066735813.1

49. DTMP kinase, EC 2.7.4.9
   ATP + DTMP ⇌ ADP + DTDP  (cytosol)

50. Nucleoside-diphosphate kinase (ATP:dTDP), EC 2.7.4.6
   ATP + DTDP ⇌ ADP + DTTP  (cytosol)

51. Nucleoside triphosphate pyrophosphorylase (dttp), EC 3.6.1.19
   DTTP + H2O → DTMP + H+ + Diphosphate  (cytosol)
   Genes: WP_066737998.1

52. 5'-nucleotidase (dTMP), EC 3.1.3.89
   DTMP + H2O → Phosphate + Thymidine  (cytosol)
   Genes: WP_066734164.1 or WP_066738648.1

53. Uridylate kinase (dUMP), EC 2.7.4.9
   ATP + DUMP ⇌ ADP + DUDP  (cytosol)
   Genes: WP_066731930.1 or WP_066732573.1

54. Nicotinate-nucleotide adenylyltransferase, EC 2.7.7.18
   ATP + H+ + Nicotinate D-ribonucleotide ⇌ Deamino-NAD+ + Diphosphate  (cytosol)
   Genes: WP_066730986.1 or WP_066732343.1

55. 5'-nucleotidase (CMP), EC 3.1.3.91
   CMP + H2O → Cytidine + Phosphate  (cytosol)
   Genes: WP_066738648.1 or WP_082891634.1

56. Cytidine deaminase, EC 3.5.4.5
   Cytidine + H+ + H2O → Ammonium + Uridine  (cytosol)
   Genes: WP_066735271.1

57. Cytidine kinase (GTP), EC 2.7.1.48
   Cytidine + GTP → CMP + GDP + H+  (cytosol)
   Genes: WP_066731686.1

58. 5'-nucleotidase (AMP), EC 3.1.3.5
   AMP + H2O → Adenosine + Phosphate  (cytosol)
   Genes: WP_066738648.1 or WP_082891634.1

59. Adenosine kinase, EC 2.7.1.74
   Adenosine + ATP → ADP + AMP + H+  (cytosol)
   Genes: WP_066737575.1

60. Nucleoside-triphosphatase (GTP), EC 3.6.5.6
   GTP + H2O → GDP + H+ + Phosphate  (cytosol)
   Genes: WP_066736552.1

61. Nucleoside-triphosphatase (CTP), EC 3.6.1.5
   CTP + H2O → CDP + H+ + Phosphate  (cytosol)
   Genes: WP_066736552.1

62. Nucleoside triphosphate pyrophosphorylase (gtp), EC 3.6.1.8
   GTP + H2O → GMP + H+ + Diphosphate  (cytosol)
   Genes: WP_066736852.1 or WP_066737998.1

63. Nucleoside triphosphate pyrophosphorylase (ctp), EC 3.6.1.8
   CTP + H2O → CMP + H+ + Diphosphate  (cytosol)
   Genes: WP_066732166.1 or WP_066737998.1

64. Nucleoside triphosphate pyrophosphorylase (atp), EC 3.6.1.8
   ATP + H2O → AMP + H+ + Diphosphate  (cytosol)
   Genes: WP_066737998.1

65. Nucleoside triphosphate tripolyhydrolase
   GTP + H2O → Guanosine + Inorganic triphosphate  (cytosol)
   Genes: WP_066733469.1

66. Ribonucleoside-diphosphate reductase (ADP), EC 1.17.4.1
   ADP + Reduced thioredoxin → DADP + H2O + Oxidized thioredoxin  (cytosol)
   Genes: WP_074017798.1 or (WP_066735061.1 and WP_082891671.1)

67. Deoxyadenylate kinase, EC 2.7.4.3
   ATP + DAMP ⇌ ADP + DADP  (cytosol)
   Genes: WP_066733501.1 or WP_066737575.1

68. Ribonucleoside-diphosphate reductase (GDP), EC 1.17.4.1
   GDP + Reduced thioredoxin → DGDP + H2O + Oxidized thioredoxin  (cytosol)
   Genes: WP_074017798.1 or (WP_066735061.1 and WP_082891671.1)

69. Deoxyguanylate kinase (dGMP:ATP), EC 2.7.4.8
   ATP + DGMP ⇌ ADP + DGDP  (cytosol)
   Genes: WP_066735525.1 or WP_066738372.1

70. Ribonucleoside-diphosphate reductase (UDP), EC 1.17.4.1
   Reduced thioredoxin + UDP → DUDP + H2O + Oxidized thioredoxin  (cytosol)
   Genes: WP_074017798.1 or (WP_066735061.1 and WP_082891671.1)

71. Ribonucleoside triphosphate reductase  ATP, EC 1.17.4.2
   ATP + Reduced thioredoxin → DATP + H2O + Oxidized thioredoxin  (cytosol)
   Genes: WP_066731543.1

72. Nucleoside triphosphate pyrophosphorylase (datp), EC 3.6.1.19
   DATP + H2O → DAMP + H+ + Diphosphate  (cytosol)
   Genes: WP_066737998.1

73. 5'-nucleotidase (dAMP), EC 3.1.3.89
   DAMP + H2O → Deoxyadenosine + Phosphate  (cytosol)
   Genes: WP_066738648.1

74. Deoxyadenosine deaminase, EC 3.5.4.4
   Deoxyadenosine + H+ + H2O → Deoxyinosine + Ammonium  (cytosol)

75. Ribonucleoside triphosphate reductase  GTP, EC 1.17.4.2
   GTP + Reduced thioredoxin → DGTP + H2O + Oxidized thioredoxin  (cytosol)
   Genes: WP_066731543.1

76. Nucleoside triphosphate pyrophosphorylase (dgtp), EC 3.6.1.19
   DGTP + H2O → DGMP + H+ + Diphosphate  (cytosol)
   Genes: WP_066736852.1 or WP_066737998.1

77. 5'-nucleotidase (dGMP), EC 3.1.3.89
   DGMP + H2O → Deoxyguanosine + Phosphate  (cytosol)
   Genes: WP_066738648.1

78. Nucleoside triphosphate tripolyhydrolase, EC 3.1.5.1
   DGTP + H2O → Deoxyguanosine + Inorganic triphosphate  (cytosol)
   Genes: WP_066731678.1 or WP_066733469.1

79. Ribonucleoside triphosphate reductase  CTP, EC 1.17.4.2
   CTP + Reduced thioredoxin → DCTP + H2O + Oxidized thioredoxin  (cytosol)
   Genes: WP_066731543.1

80. Nucleoside triphosphate pyrophosphorylase (dctp), EC 3.6.1.65
   DCTP + H2O → DCMP + H+ + Diphosphate  (cytosol)
   Genes: WP_066732166.1 or WP_066737998.1

81. 5'-nucleotidase (dCMP), EC 3.1.3.89
   DCMP + H2O → Deoxycytidine + Phosphate  (cytosol)
   Genes: WP_066738648.1

82. Deoxycytidine deaminase, EC 3.5.4.5
   Deoxycytidine + H+ + H2O → Deoxyuridine + Ammonium  (cytosol)
   Genes: WP_066735271.1

Genes: WP_066731764.1, WP_082891788.1, WP_066737575.1, WP_066734965.1, WP_066735913.1, WP_082891772.1, WP_066735152.1, WP_066735271.1, WP_066731686.1, WP_066732573.1, WP_066733501.1, WP_066735525.1, WP_066738372.1, WP_066731186.1, WP_066733499.1, WP_066734447.1, WP_066735201.1, WP_066735553.1, WP_066735771.1, WP_066736232.1, WP_066737369.1, WP_066738263.1, WP_082891633.1, WP_066731753.1, WP_066732190.1, WP_066731547.1, WP_066737998.1, WP_066733482.1, WP_074017816.1, WP_066730986.1, WP_066732343.1, WP_066734164.1, WP_066738648.1, WP_082891634.1, WP_066736552.1, WP_066736852.1, WP_066737290.1, WP_066732166.1, WP_066731678.1, WP_066733469.1, WP_066733578.1, WP_066734379.1, WP_066736610.1, WP_066737223.1, WP_074017798.1, WP_066735061.1, WP_082891671.1, WP_066731543.1, WP_066735813.1, WP_066731930.1, WP_066735042.1